Organism: Petunia axillaris
Source: MapMan bin assignment (PLAZA 5.0)

Membrane CF0 subcomplex (5):
Peaxi162Scf00027g00003, Peaxi162Scf00081g00173, Peaxi162Scf00211g00235, Peaxi162Scf00379g00086, Peaxi162Scf00379g00087

Peripheral CF1 subcomplex (6):
Peaxi162Scf01102g00015, Peaxi162Scf00608g00016, Peaxi162Scf00428g00114, Peaxi162Scf00334g01212, Peaxi162Scf00660g00052, Peaxi162Scf00160g01617

Assembly (4):
Peaxi162Scf00016g00231, Peaxi162Scf00469g00217, Peaxi162Scf00166g00933, Peaxi162Scf00384g00423

MapMan bin: Photosynthesis > photophosphorylation > ATP synthase complex
Identifier: 1.1.9
Parent bin: Photosynthesis > photophosphorylation
Child terms with annotated genes: Photosynthesis > photophosphorylation > ATP synthase complex > membrane CF0 subcomplex (5); Photosynthesis > photophosphorylation > ATP synthase complex > peripheral CF1 subcomplex (6); Photosynthesis > photophosphorylation > ATP synthase complex > assembly (4)
